Organism: Cryptosporangium aurantiacum. Proteins placed by automatic annotation (unreviewed entries).

Sub-pathway: dimethylallyl diphosphate from (2E)-4-hydroxy-3-methylbutenyl diphosphate
Step 1 of 1: 4-hydroxy-3-methylbut-2-enyl diphosphate reductase (EC 1.17.7.4). Genes: ispH (SAMN05443668_105234, A0A1M7QRM6)
  isopentenyl diphosphate + 2 oxidized [2Fe-2S]-[ferredoxin] + H2O = (2E)-4-hydroxy-3-methylbut-2-enyl diphosphate + 2 reduced [2Fe-2S]-[ferredoxin] + 2 H(+) [RHEA:24488]
  dimethylallyl diphosphate + 2 oxidized [2Fe-2S]-[ferredoxin] + H2O = (2E)-4-hydroxy-3-methylbut-2-enyl diphosphate + 2 reduced [2Fe-2S]-[ferredoxin] + 2 H(+) [RHEA:24825]

Sub-pathway: dimethylallyl diphosphate from isopentenyl diphosphate
Step 1 of 1: isopentenyl-diphosphate Delta-isomerase (EC 5.3.3.2). Genes: idi (SAMN05443668_102624, A0A1M7NGW7)
  isopentenyl diphosphate = dimethylallyl diphosphate [RHEA:23284]

Pathway: dimethylallyl diphosphate biosynthesis (isoprenoid biosynthesis) in Cryptosporangium aurantiacum.
